Pentose phosphate pathway in Pollutimonas thiosulfatoxidans YE3

Genome GCF_004022565.1 (Betaproteobacteria); 6 of 8 orthologous groups present.

- Zwf, Glucose-6-phosphate dehydrogenase (COG0364; EC 1.1.1.49): CKA81_RS05660 (WP_128354420.1, 477 aa), CKA81_RS08265 (WP_128354888.1, 486 aa)
  D-glucose 6-phosphate + NADP(+) = 6-phospho-D-glucono-1,5-lactone + NADPH + H(+)
- Pgl, 6-phosphogluconolactonase (COG0363; EC 3.1.1.31): CKA81_RS08270 (WP_128354889.1, 224 aa)
  6-phospho-D-glucono-1,5-lactone + H2O = 6-phospho-D-gluconate + H(+)
- Rpe, Ribulose-5-phosphate 3-epimerase (COG0036; EC 5.1.3.1): CKA81_RS12180 (WP_128356778.1, 233 aa)
  D-ribulose 5-phosphate = D-xylulose 5-phosphate
- RpiA, Ribose 5-phosphate isomerase A (COG0120; EC 5.3.1.6): CKA81_RS07755 (WP_128354789.1, 227 aa)
  aldehydo-D-ribose 5-phosphate = D-ribulose 5-phosphate
- TktA, Transketolase (COG0021; EC 2.2.1.1): CKA81_RS00970 (WP_128353621.1, 681 aa)
  D-sedoheptulose 7-phosphate + D-glyceraldehyde 3-phosphate = aldehydo-D-ribose 5-phosphate + D-xylulose 5-phosphate
- TalB, Transaldolase (COG0176; EC 2.2.1.2): CKA81_RS09360 (WP_128355019.1, 319 aa)
  D-sedoheptulose 7-phosphate + D-glyceraldehyde 3-phosphate = D-erythrose 4-phosphate + beta-D-fructose 6-phosphate
Not found in this genome: Gnd (COG0362), RpiB (COG0698)
